Biosynthesis of various siderophores - Halomonas halophila
KEGG pathway hhao00975
Organism: Halomonas halophila (Prokaryotes > Bacteria > other Gammaproteobacteria > Halomonas)
Genes are placed on KEGG's reference pathway by orthology. The organism may not use every step.
Class: Metabolism > Biosynthesis of other secondary metabolites

Reactions:
* Links L-Aspartate 4-semialdehyde and L-2,4-Diaminobutanoate. L-Glutamate + L-Aspartate 4-semialdehyde <=> 2-Oxoglutarate + L-2,4-Diaminobutanoate (R06977, EC 2.6.1.76). Catalysed by diaminobutyrate-2-oxoglutarate transaminase: ectB (QWG60_08410).
* Cadaverine + FADH2 + Oxygen <=> N-Hydroxycadaverine + FAD + H2O (R13598, EC 1.14.13.-). Catalysed by putrescine/cadaverine/1,3-diaminopropane N-hydroxylase: QWG60_04660.

Other genes on the map:
* QWG60_04665: aspartate aminotransferase family protein [K28682; EC 4.1.1.18]
